Organism: Thetidibacter halocola. Proteins placed by automatic annotation (unreviewed entries).

Sub-pathway: isocitrate from oxaloacetate
Step 1 of 2: citrate synthase (unknown stereospecificity) (EC 2.3.3.16); citrate (Si)-synthase (EC 2.3.3.1). Genes: gltA (KB874_02710, A0A8J8B8C9)
  oxaloacetate + acetyl-CoA + H2O = citrate + CoA + H(+) [RHEA:16845]
Step 2 of 2: aconitate hydratase (EC 4.2.1.3); 2-methylisocitrate dehydratase (EC 4.2.1.99). Genes: acnA (KB874_07155, A0A8J7WAB1)
  citrate = D-threo-isocitrate [RHEA:10336]
  (2S,3R)-3-hydroxybutane-1,2,3-tricarboxylate = 2-methyl-cis-aconitate + H2O [RHEA:17941]

Sub-pathway: succinate from succinyl-CoA (ligase route)
Step 1 of 1: succinate--CoA ligase (ADP-forming) (EC 6.2.1.5); succinate--CoA ligase (GDP-forming) (EC 6.2.1.4). Genes: sucD (KB874_11110, A0A8J7WFD9)
  succinate + ATP + CoA = succinyl-CoA + ADP + phosphate [RHEA:17661]
  GTP + succinate + CoA = succinyl-CoA + GDP + phosphate [RHEA:22120]
Step 1 of 1: succinate--CoA ligase (ADP-forming) (EC 6.2.1.5); succinate--CoA ligase (GDP-forming) (EC 6.2.1.4); malate--CoA ligase (EC 6.2.1.9). Genes: sucC (KB874_11100, A0A8J8B8E8)
  succinate + ATP + CoA = succinyl-CoA + ADP + phosphate [RHEA:17661]
  GTP + succinate + CoA = succinyl-CoA + GDP + phosphate [RHEA:22120]
  (S)-malate + ATP + CoA = (S)-malyl-CoA + ADP + phosphate [RHEA:26193]

Sub-pathway: fumarate from succinate (eukaryal route)
Step 1 of 1: succinate dehydrogenase (EC 1.3.5.1). Genes: KB874_11030 (A0A8J7WBV2), KB874_11040 (A0A8J7WBW3)
  a quinone + succinate = fumarate + a quinol [RHEA:40523]

Sub-pathway: (S)-malate from fumarate
Step 1 of 1: fumarate hydratase (EC 4.2.1.2). Genes: fumC (KB874_09870, A0A8J8B870)
  (S)-malate = fumarate + H2O [RHEA:12460]

Not placed at a step:
Other members. Genes: sdhD (KB874_11045, A0A8J7WG47), KB874_10025 (A0A8J8B9R8)

Pathway: tricarboxylic acid cycle (carbohydrate metabolism) in Thetidibacter halocola.
